Urea degradation in Hyaloscypha variabilis F

Class: Nitrogen metabolism. Proteins placed by automatic annotation (unreviewed entries).

Sub-pathway: CO(2) and NH(3) from urea (urease route)
Step 1 of 1: urease (EC 3.5.1.5). Genes: L207DRAFT_514122 (A0A2J6RI63)
  urea + 2 H2O + H(+) = hydrogencarbonate + 2 NH4(+) [RHEA:20557]
